5-phospho-alpha-D-ribose 1-diphosphate biosynthesis in Natronoglycomyces albus

Class: Metabolic intermediate biosynthesis. Proteins placed by automatic annotation (unreviewed entries).

Sub-pathway: 5-phospho-alpha-D-ribose 1-diphosphate from D-ribose 5-phosphate (route I)
Step 1 of 1: ribose-phosphate diphosphokinase (EC 2.7.6.1). Genes: prs (JQS30_04285, A0A895XRJ2)
  D-ribose 5-phosphate + ATP = 5-phospho-alpha-D-ribose 1-diphosphate + AMP + H(+) [RHEA:15609]
